DUMP biosynthesis in Nitrogeniibacter mangrovi

Class: Pyrimidine metabolism. Proteins placed by automatic annotation (unreviewed entries).

Sub-pathway: dUMP from dCTP (dUTP route)
Step 1 of 2: dCTP deaminase (EC 3.5.4.13). Genes: dcd (G3580_15540, A0A6C1B860)
  dCTP + H2O + H(+) = dUTP + NH4(+) [RHEA:22680]
Step 2 of 2: dUTP diphosphatase (EC 3.6.1.23). Genes: dut (G3580_13990, A0A6C1B736)
  dUTP + H2O = dUMP + diphosphate + H(+) [RHEA:10248]
